A KEGG organism pathway
Organism: Haloarcula hispanica N601 (Prokaryotes > Archaea > Methanobacteriota > Haloarcula)
Projected from a reference pathway through KEGG orthologs, so not all of it need apply to this organism.

[Interactions and regulation (reference wiring, genes placed by orthology)]
- HISP_13635 [cheA] activates HISP_13580 [cheY] and HISP_13630 [cheB] by phosphorylation.
- HISP_13630 [cheB] activates and inhibits HISP_14880 [mcp] group (HISP_14880 [mcp], HISP_08185 [mcp], HISP_06450 [mcp], HISP_00315 [mcp], HISP_01595 [mcp], HISP_04015 [mcp], HISP_06910 [mcp], HISP_11630 [mcp], HISP_14520 [mcp], HISP_13145 [mcp], HISP_12230 [mcp], HISP_12265 [mcp]) by demethylation.
- HISP_14880 [mcp] group activates the complex of HISP_13625 [cheW]/HISP_10490 [cheW] + HISP_13635 [cheA].
- HISP_13580 [cheY] dissociates from HISP_09450 [cheC] group (HISP_09450 [cheC], HISP_05710 [cheC], HISP_15470 [cheC], HISP_13575 [cheC]).
- HISP_09450 [cheC] group binds HISP_13570 [cheD].
- HISP_13570 [cheD] activates HISP_14880 [mcp] group.
- HISP_13640 [cheR] activates and inhibits HISP_14880 [mcp] group by methylation.

[Genes]
- HISP_14880: histidine kinase [K03406]
- HISP_08185: chemotaxis protein [K03406]
- HISP_06450: histidine kinase [K03406]
- HISP_00315: chemotaxis protein [K03406]
- HISP_01595: chemotaxis protein [K03406]
- HISP_04015: histidine kinase [K03406]
- HISP_06910: chemotaxis protein [K03406]
- HISP_11630: histidine kinase [K03406]
- HISP_14520: histidine kinase [K03406]
- HISP_13145: histidine kinase [K03406]
- HISP_12230: histidine kinase [K03406]
- HISP_12265: chemotaxis protein [K03406]
- HISP_13635: chemotaxis protein CheA [K03407; EC 2.7.13.3]
- HISP_13625: chemotaxis protein CheW [K03408]
- HISP_10490: chemotaxis protein CheW [K03408]
- HISP_13580: chemotaxis protein CheY [K03413]
- HISP_09450: chemotaxis protein [K03410]
- HISP_05710: chemotaxis protein CheC [K03410]
- HISP_15470: chemotaxis protein [K03410]
- HISP_13575: chemotaxis protein CheA [K03410]
- HISP_13630: chemotaxis protein [K03412; EC 3.1.1.61, 3.5.1.44]
- HISP_13570: chemotaxis protein CheD [K03411; EC 3.5.1.44]
- HISP_13640: chemotaxis protein CheR [K00575; EC 2.1.1.80]

Name of this pathway: Bacterial chemotaxis - Haloarcula hispanica N601
KEGG pathway hhn02030
Class: Cellular Processes > Cell motility
